Styrene degradation in Candida albicans (strain SC5314 / ATCC MYA-2876)
Subsystem of Path2Models BMID000000142047, a genome-scale metabolic model of Candida albicans (strain SC5314 / ATCC MYA-2876). It holds 3 reactions and 8 genes.
The model assigns no subsystems; reactions are grouped by the KEGG pathway of their KEGG reaction, so a group may be only a fragment of its pathway. Arrows are two-way because the pipeline did not curate directions.

1. Phenylacetaldehyde:NAD+ oxidoreductase, EC 1.2.1.39, 1.2.1.5
   H2O + phenylacetaldehyde + NAD(+) <-> 2 H(+) + NADH(2-) + phenylacetate  (intracellular)
   Genes: CaO19_13683 or CaO19_6306

2. R05487, EC 1.14.13.-
   H2O + (2-hydroxyphenyl)acetate + NAD(+) <-> H(+) + NADH(2-) + dioxygen + phenylacetate  (intracellular)
   Genes: CaO19_1411 or CaO19_8987

3. 2-phenylacetamide amidohydrolase, EC 3.5.1.4
   H(+) + H2O + 2-phenylacetamide <-> H(+) + NH4(+) + phenylacetate  (intracellular)
   Genes: CaO19_12982 or CaO19_13910 or CaO19_5536 or CaO19_6557

Genes: CaO19_13683, CaO19_6306, CaO19_12982, CaO19_13910, CaO19_5536, CaO19_6557, CaO19_1411, CaO19_8987